MapMan bin: Chromatin organisation > DNA methylation > cytosine methylation reader activities > methylation reader (MBD1-4/12)
Species: Oryza sativa Kitaake
Database: MapMan bin assignment (PLAZA 5.0)
Identifier: 12.5.4.1
Parent bin: Chromatin organisation > DNA methylation > cytosine methylation reader activities

Genes assigned to this bin (4):
OsKitaake05g156800, OsKitaake05g156900, OsKitaake06g271700, OsKitaake09g150400
